Organism: Tarenaya hassleriana
Source: MapMan bin assignment (PLAZA 5.0)

Genes assigned to this bin (1):
- THA.LOC104812699

MapMan bin: Coenzyme metabolism > FMN/FAD biosynthesis > riboflavin kinase
Identifier: 7.10.9
Parent bin: Coenzyme metabolism > FMN/FAD biosynthesis
